MapMan bin: Protein homeostasis > ubiquitin-proteasome system > ubiquitin-fold protein conjugation > Cullin-based ubiquitylation complexes > CUL4-DDB1 E3 ubiquitin ligase complexes > substrate adaptor activities > COP1-SPA substrate adaptor subcomplex > component COP1
Species: Hordeum vulgare
Database: MapMan bin assignment (PLAZA 5.0)
Identifier: 19.2.2.8.3.4.4.1
Parent bin: Protein homeostasis > ubiquitin-proteasome system > ubiquitin-fold protein conjugation > Cullin-based ubiquitylation complexes > CUL4-DDB1 E3 ubiquitin ligase complexes > substrate adaptor activities > COP1-SPA substrate adaptor subcomplex

Genes assigned to this bin (1):
- Horvu_MOREX_6H01G498400
